# Protein degradation > peptide tagging > Ubiquitin (UBQ)-anchor addition (ubiquitylation) > UBQ maturation

Organism: Ostreococcus lucimarinus
Source: MapMan bin assignment (Mercator4 X4, Ensembl Plants 39)

Protein degradation > peptide tagging > Ubiquitin (UBQ)-anchor addition (ubiquitylation) > UBQ maturation > UCH ubiquitin carboxyl-terminal hydrolase (1):
OSTLU_12545

Identifier: 19.4.1.2
Parent bin: Protein degradation > peptide tagging > Ubiquitin (UBQ)-anchor addition (ubiquitylation)
Child terms with annotated genes: Protein degradation > peptide tagging > Ubiquitin (UBQ)-anchor addition (ubiquitylation) > UBQ maturation > UCH ubiquitin carboxyl-terminal hydrolase (1)
